Cell wall organisation > sporopollenin > biosynthesis > long-chain fatty acid hydroxylase
Triticum turgidum, MapMan bin assignment (PLAZA 5.0)

Identifier: 21.8.1.8
Parent bin: Cell wall organisation > sporopollenin > biosynthesis

Genes assigned to this bin (2):
- TRITD4Av1G005580
- TRITD4Bv1G168280
